AGORA2 Proteus vulgaris NCTC10376: Glycerophospholipid metabolism (part 2 of 2)
Organism: Proteus vulgaris NCTC10376
184 reactions and 33 genes.
Reactions are grouped by the subsystem they have in other AGORA2 strains.

- CDP-1,2-dianteisoheptadecanoylglycerol (14-methyl-hexadecanoyl, anteiso-C17) + Glycerol 3-phosphate => CMP + H+ + Phosphatidylglycerophosphate (14-methyl-hexadecanoyl, anteiso-C17) in the cytoplasm. anteisoheptadecanoyl-CDPdiacylglycerolsn-glycerol-3-phosphate 3-phosphatidyltransferase (EC 2.7.8.5), encoded by Proteus_vulgaris_NCTC10376__.RAST.CDS.3818 or Proteus_vulgaris_NCTC10376__.RAST.CDS.1092 or Proteus_vulgaris_NCTC10376__.RAST.CDS.2973.
- H2O + Phosphatidylglycerophosphate (14-methyl-hexadecanoyl, anteiso-C17) => Phosphatidylglycerol (14-methyl-hexadecanoyl, anteiso-C17) + phosphate in the cytoplasm. anteisoheptadecanoyl-Phosphatidylglycerophosphate phosphohydrolase (EC 3.1.3.27), encoded by Proteus_vulgaris_NCTC10376__.RAST.CDS.361.
- CDP-1,2-dianteisoheptadecanoylglycerol (14-methyl-hexadecanoyl, anteiso-C17) + L-serine => CMP + H+ + Phosphatidylserine (14-methyl-hexadecanoyl, anteiso-C17) in the cytoplasm. anteisoheptadecanoyl-CDPdiacylglycerol-serine O-phosphatidyltransferase (EC 2.7.8.8), encoded by Proteus_vulgaris_NCTC10376__.RAST.CDS.1104.
- H+ + Phosphatidylserine (14-methyl-hexadecanoyl, anteiso-C17) => CO2 + Phosphatidylethanolamine (14-methyl-hexadecanoyl, anteiso-C17) in the cytoplasm. anteisoheptadecanoyl-phosphatidylserine decarboxylase (EC 4.1.1.65), encoded by Proteus_vulgaris_NCTC10376__.RAST.CDS.1894.
- Glycerol 3-phosphate + H+ + fa1coa,Iso-C14:0 CoA Isotetradecanoyl-CoA => 1-isotetradecanoyl-sn-glycerol 3-phosphate (12-methyl-tridecanoyl, iso-C14) + CoA in the cytoplasm. isotetradecanoyl-glycerol-3-phosphate O-acyltransferase (EC 2.3.1.15), encoded by Proteus_vulgaris_NCTC10376__.RAST.CDS.2513 or (Proteus_vulgaris_NCTC10376__.RAST.CDS.2811 and Proteus_vulgaris_NCTC10376__.RAST.CDS.747).
- 1-isotetradecanoyl-sn-glycerol 3-phosphate (12-methyl-tridecanoyl, iso-C14) + fa1coa,Iso-C14:0 CoA Isotetradecanoyl-CoA => CoA + H+ + 1,2-diisotetradecanoyl-sn-glycerol 3-phosphate (12-methyl-tridecanoyl, iso-C14) in the cytoplasm. isotetradecanoyl-1-acylglycerol-3-phosphate O-acyltransferase (EC 2.3.1.51), encoded by Proteus_vulgaris_NCTC10376__.RAST.CDS.2972 or Proteus_vulgaris_NCTC10376__.RAST.CDS.2833.
- CTP + H+ + 1,2-diisotetradecanoyl-sn-glycerol 3-phosphate (12-methyl-tridecanoyl, iso-C14) => CDP-1,2-diisotetradecanoylglycerol (12-methyl-tridecanoyl, iso-C14) + Diphosphate in the cytoplasm. isotetradecanoyl-phosphatidate cytidylyltransferase (EC 2.7.7.41), encoded by Proteus_vulgaris_NCTC10376__.RAST.CDS.2898 or Proteus_vulgaris_NCTC10376__.RAST.CDS.2971.
- CDP-1,2-diisotetradecanoylglycerol (12-methyl-tridecanoyl, iso-C14) + Glycerol 3-phosphate => CMP + H+ + Phosphatidylglycerophosphate (12-methyltridecanoyl, iso-C14) in the cytoplasm. isotetradecanoyl-CDPdiacylglycerolsn-glycerol-3-phosphate 3-phosphatidyltransferase (EC 2.7.8.5), encoded by Proteus_vulgaris_NCTC10376__.RAST.CDS.3818 or Proteus_vulgaris_NCTC10376__.RAST.CDS.1092 or Proteus_vulgaris_NCTC10376__.RAST.CDS.2973.
- H2O + Phosphatidylglycerophosphate (12-methyltridecanoyl, iso-C14) => Phosphatidylglycerol (12-methyltridecanoyl, iso-C14) + phosphate in the cytoplasm. isotetradecanoyl-Phosphatidylglycerophosphate phosphohydrolase (EC 3.1.3.27), encoded by Proteus_vulgaris_NCTC10376__.RAST.CDS.361.
- CDP-1,2-diisotetradecanoylglycerol (12-methyl-tridecanoyl, iso-C14) + L-serine => CMP + H+ + Phosphatidylserine (12-methyl-tridecanoyl, iso-C14) in the cytoplasm. isotetradecanoyl-CDPdiacylglycerol-serine O-phosphatidyltransferase (EC 2.7.8.8), encoded by Proteus_vulgaris_NCTC10376__.RAST.CDS.1104.
- H+ + Phosphatidylserine (12-methyl-tridecanoyl, iso-C14) => CO2 + Phosphatidylethanolamine (12-methyl-tridecanoyl, iso-C14) in the cytoplasm. isotetradecanoyl-phosphatidylserine decarboxylase (EC 4.1.1.65), encoded by Proteus_vulgaris_NCTC10376__.RAST.CDS.1894.
- Glycerol 3-phosphate + H+ + fa3coa,Iso-C15:0 CoA Isopentadecanoyl-CoA => 1-isopentadecanoyl-sn-glycerol 3-phosphate (13-methyl-tetradecanoyl, iso-C15) + CoA in the cytoplasm. isopentadecanoyl-glycerol-3-phosphate O-acyltransferase (EC 2.3.1.15), encoded by Proteus_vulgaris_NCTC10376__.RAST.CDS.2513 or (Proteus_vulgaris_NCTC10376__.RAST.CDS.747 and Proteus_vulgaris_NCTC10376__.RAST.CDS.2811).
- 1-isopentadecanoyl-sn-glycerol 3-phosphate (13-methyl-tetradecanoyl, iso-C15) + fa3coa,Iso-C15:0 CoA Isopentadecanoyl-CoA => CoA + H+ + 1,2-diisopentadecanoyl-sn-glycerol 3-phosphate (13-methyl-tetradecanoyl, iso-C15) in the cytoplasm. isopentadecanoyl-1-acylglycerol-3-phosphate O-acyltransferase (EC 2.3.1.51), encoded by Proteus_vulgaris_NCTC10376__.RAST.CDS.2972 or Proteus_vulgaris_NCTC10376__.RAST.CDS.2833.
- CTP + H+ + 1,2-diisopentadecanoyl-sn-glycerol 3-phosphate (13-methyl-tetradecanoyl, iso-C15) => CDP-1,2-diisopentadecanoylglycerol (13-methyl-tetradecanoyl, iso-C15) + Diphosphate in the cytoplasm. isopentadecanoyl-phosphatidate cytidylyltransferase (EC 2.7.7.41), encoded by Proteus_vulgaris_NCTC10376__.RAST.CDS.2898 or Proteus_vulgaris_NCTC10376__.RAST.CDS.2971.
- CDP-1,2-diisopentadecanoylglycerol (13-methyl-tetradecanoyl, iso-C15) + Glycerol 3-phosphate => CMP + H+ + Phosphatidylglycerophosphate (13-methyltetradecanoyl, iso-C15) in the cytoplasm. isopentadecanoyl-CDPdiacylglycerolsn-glycerol-3-phosphate 3-phosphatidyltransferase (EC 2.7.8.5), encoded by Proteus_vulgaris_NCTC10376__.RAST.CDS.1092 or Proteus_vulgaris_NCTC10376__.RAST.CDS.2973 or Proteus_vulgaris_NCTC10376__.RAST.CDS.3818.
- H2O + Phosphatidylglycerophosphate (13-methyltetradecanoyl, iso-C15) => Phosphatidylglycerol (13-methyltetradecanoyl, iso-C15) + phosphate in the cytoplasm. isopentadecanoyl-Phosphatidylglycerophosphate phosphohydrolase (EC 3.1.3.27), encoded by Proteus_vulgaris_NCTC10376__.RAST.CDS.361.
- CDP-1,2-diisopentadecanoylglycerol (13-methyl-tetradecanoyl, iso-C15) + L-serine => CMP + H+ + Phosphatidylserine (13-methyl-tetradecanoyl, iso-C15) in the cytoplasm. isopentadecanoyl-CDPdiacylglycerol-serine O-phosphatidyltransferase (EC 2.7.8.8), encoded by Proteus_vulgaris_NCTC10376__.RAST.CDS.1104.
- H+ + Phosphatidylserine (13-methyl-tetradecanoyl, iso-C15) => CO2 + Phosphatidylethanolamine (13-methyl-tetradecanoyl, iso-C15) in the cytoplasm. isopentadecanoyl-phosphatidylserine decarboxylase (EC 4.1.1.65), encoded by Proteus_vulgaris_NCTC10376__.RAST.CDS.1894.
- Glycerol 3-phosphate + H+ + fa6coa,Iso-C16:0 CoA Isohexadecanoyl-CoA => 1-isohexadecanoyl-sn-glycerol 3-phosphate (14-methyl-pentadecanoyl, iso-C16) + CoA in the cytoplasm. isohexadecanoyl-glycerol-3-phosphate O-acyltransferase (EC 2.3.1.15), encoded by Proteus_vulgaris_NCTC10376__.RAST.CDS.2513 or (Proteus_vulgaris_NCTC10376__.RAST.CDS.2811 and Proteus_vulgaris_NCTC10376__.RAST.CDS.747).
- 1-isohexadecanoyl-sn-glycerol 3-phosphate (14-methyl-pentadecanoyl, iso-C16) + fa6coa,Iso-C16:0 CoA Isohexadecanoyl-CoA => CoA + H+ + 1,2-diisohexadecanoyl-sn-glycerol 3-phosphate (14-methyl-pentadecanoyl, iso-C16) in the cytoplasm. isohexadecanoyl-1-acylglycerol-3-phosphate O-acyltransferase (EC 2.3.1.51), encoded by Proteus_vulgaris_NCTC10376__.RAST.CDS.2972 or Proteus_vulgaris_NCTC10376__.RAST.CDS.2833.
- CTP + H+ + 1,2-diisohexadecanoyl-sn-glycerol 3-phosphate (14-methyl-pentadecanoyl, iso-C16) => CDP-1,2-diisohexadecanoylglycerol (14-methyl-pentadecanoyl, iso-C16) + Diphosphate in the cytoplasm. isohexadecanoyl-phosphatidate cytidylyltransferase (EC 2.7.7.41), encoded by Proteus_vulgaris_NCTC10376__.RAST.CDS.2971 or Proteus_vulgaris_NCTC10376__.RAST.CDS.2898.
- CDP-1,2-diisohexadecanoylglycerol (14-methyl-pentadecanoyl, iso-C16) + Glycerol 3-phosphate => CMP + H+ + Phosphatidylglycerophosphate (14-methylpentadecanoyl, iso-C16) in the cytoplasm. isohexadecanoyl-CDPdiacylglycerolsn-glycerol-3-phosphate 3-phosphatidyltransferase (EC 2.7.8.5), encoded by Proteus_vulgaris_NCTC10376__.RAST.CDS.2973 or Proteus_vulgaris_NCTC10376__.RAST.CDS.1092 or Proteus_vulgaris_NCTC10376__.RAST.CDS.3818.
- H2O + Phosphatidylglycerophosphate (14-methylpentadecanoyl, iso-C16) => Phosphatidylglycerol (14-methylpentadecanoyl, iso-C16) + phosphate in the cytoplasm. isohexadecanoyl-Phosphatidylglycerophosphate phosphohydrolase (EC 3.1.3.27), encoded by Proteus_vulgaris_NCTC10376__.RAST.CDS.361.
- CDP-1,2-diisohexadecanoylglycerol (14-methyl-pentadecanoyl, iso-C16) + L-serine => CMP + H+ + Phosphatidylserine (14-methyl-pentadecanoyl, iso-C16) in the cytoplasm. isohexadecanoyl-CDPdiacylglycerol-serine O-phosphatidyltransferase (EC 2.7.8.8), encoded by Proteus_vulgaris_NCTC10376__.RAST.CDS.1104.
- H+ + Phosphatidylserine (14-methyl-pentadecanoyl, iso-C16) => CO2 + Phosphatidylethanolamine (14-methyl-pentadecanoyl, iso-C16) in the cytoplasm. isohexadecanoyl-phosphatidylserine decarboxylase (EC 4.1.1.65), encoded by Proteus_vulgaris_NCTC10376__.RAST.CDS.1894.
- Glycerol 3-phosphate + fa11coa, Iso-C17:0 CoA Isoheptadecanoyl-CoA => 1-isoheptadecanoyl-sn-glycerol 3-phosphate (15-methyl-hexadecanoyl, iso-C17) + CoA in the cytoplasm. isoheptadecanoyl-glycerol-3-phosphate O-acyltransferase (EC 2.3.1.15), encoded by Proteus_vulgaris_NCTC10376__.RAST.CDS.2513 or (Proteus_vulgaris_NCTC10376__.RAST.CDS.747 and Proteus_vulgaris_NCTC10376__.RAST.CDS.2811).
- 1-isoheptadecanoyl-sn-glycerol 3-phosphate (15-methyl-hexadecanoyl, iso-C17) + fa11coa, Iso-C17:0 CoA Isoheptadecanoyl-CoA => CoA + 1,2-diisoheptadecanoyl-sn-glycerol 3-phosphate (15-methyl-hexadecanoyl, iso-C17) in the cytoplasm. isoheptadecanoyl-1-acylglycerol-3-phosphate O-acyltransferase (EC 2.3.1.51), encoded by Proteus_vulgaris_NCTC10376__.RAST.CDS.2833 or Proteus_vulgaris_NCTC10376__.RAST.CDS.2972.
- CTP + H+ + 1,2-diisoheptadecanoyl-sn-glycerol 3-phosphate (15-methyl-hexadecanoyl, iso-C17) => CDP-1,2-diisoheptadecanoylglycerol (15-methyl-hexadecanoyl, iso-C17) + Diphosphate in the cytoplasm. isoheptadecanoyl-phosphatidate cytidylyltransferase (EC 2.7.7.41), encoded by Proteus_vulgaris_NCTC10376__.RAST.CDS.2971 or Proteus_vulgaris_NCTC10376__.RAST.CDS.2898.
- CDP-1,2-diisoheptadecanoylglycerol (15-methyl-hexadecanoyl, iso-C17) + Glycerol 3-phosphate => CMP + H+ + Phosphatidylglycerophosphate (15-methyl-hexadecanoyl, iso-C17) in the cytoplasm. isoheptadecanoyl-CDPdiacylglycerolsn-glycerol-3-phosphate 3-phosphatidyltransferase (EC 2.7.8.5), encoded by Proteus_vulgaris_NCTC10376__.RAST.CDS.3818 or Proteus_vulgaris_NCTC10376__.RAST.CDS.1092 or Proteus_vulgaris_NCTC10376__.RAST.CDS.2973.
- H2O + Phosphatidylglycerophosphate (15-methyl-hexadecanoyl, iso-C17) => Phosphatidylglycerol (15-methyl-hexadecanoyl, iso-C17) + phosphate in the cytoplasm. isoheptadecanoyl-Phosphatidylglycerophosphate phosphohydrolase (EC 3.1.3.27), encoded by Proteus_vulgaris_NCTC10376__.RAST.CDS.361.
- CDP-1,2-diisoheptadecanoylglycerol (15-methyl-hexadecanoyl, iso-C17) + L-serine => CMP + H+ + Phosphatidylserine (15-methyl-hexadecanoyl, iso-C17) in the cytoplasm. isoheptadecanoyl-CDPdiacylglycerol-serine O-phosphatidyltransferase (EC 2.7.8.8), encoded by Proteus_vulgaris_NCTC10376__.RAST.CDS.1104.
- H+ + Phosphatidylserine (15-methyl-hexadecanoyl, iso-C17) => CO2 + Phosphatidylethanolamine (15-methyl-hexadecanoyl, iso-C17) in the cytoplasm. isoheptadecanoyl-phosphatidylserine decarboxylase (EC 4.1.1.65), encoded by Proteus_vulgaris_NCTC10376__.RAST.CDS.1894.
- Glycerol 3-phosphate + NADP+ => Dihydroxyacetone phosphate + H+ + NADPH in the cytoplasm. glycerol-3-phosphate dehydrogenase (NADP) (EC 1.1.1.94), encoded by Proteus_vulgaris_NCTC10376__.RAST.CDS.2102.
- Glycerol 3-phosphate + Ubiquinone-8 => Dihydroxyacetone phosphate + Ubiquinol-8 in the cytoplasm. glycerol-3-phosphate dehydrogenase (ubiquinone-8) (EC 1.1.99.5), encoded by Proteus_vulgaris_NCTC10376__.RAST.CDS.2339 or (Proteus_vulgaris_NCTC10376__.RAST.CDS.1649 and Proteus_vulgaris_NCTC10376__.RAST.CDS.1650).
- Glycerol 3-phosphate + Menaquinone 8 => Dihydroxyacetone phosphate + Menaquinol 8 in the cytoplasm. glycerol-3-phosphate dehydrogenase (menaquinone-8) (EC 1.1.99.5), encoded by Proteus_vulgaris_NCTC10376__.RAST.CDS.2339 or (Proteus_vulgaris_NCTC10376__.RAST.CDS.1650 and Proteus_vulgaris_NCTC10376__.RAST.CDS.1649).
- 2-Demethylmenaquinone 8 + Glycerol 3-phosphate => 2-Demethylmenaquinol 8 + Dihydroxyacetone phosphate in the cytoplasm. glycerol-3-phosphate dehydrogenase (demethylmenaquinone-8) (EC 1.1.99.5), encoded by Proteus_vulgaris_NCTC10376__.RAST.CDS.2339 or (Proteus_vulgaris_NCTC10376__.RAST.CDS.1649 and Proteus_vulgaris_NCTC10376__.RAST.CDS.1650).
- FAD + Glycerol 3-phosphate => Dihydroxyacetone phosphate + FADH2 in the cytoplasm. glycerol 3 phosphate dehydrogenase FAD irreversible, encoded by Proteus_vulgaris_NCTC10376__.RAST.CDS.1649 or Proteus_vulgaris_NCTC10376__.RAST.CDS.2339 or Proteus_vulgaris_NCTC10376__.RAST.CDS.1650.
- CDP-1,2-ditetradecanoylglycerol + L-serine => CMP + H+ + phosphatidylserine (ditetradecanoyl, n-C14:0) in the cytoplasm. Phosphatidylserine syntase (n-C14:0) (EC 2.7.8.8), encoded by Proteus_vulgaris_NCTC10376__.RAST.CDS.1104.
- H+ + phosphatidylserine (ditetradecanoyl, n-C14:0) => CO2 + phosphatidylethanolamine (ditetradecanoyl, n-C14:0) in the cytoplasm. Phosphatidylserine decarboxylase (n-C14:0) (EC 4.1.1.65), encoded by Proteus_vulgaris_NCTC10376__.RAST.CDS.1894.
- 1,2-Diacyl-sn-glycerol (didodecanoyl, n-C12:0) + ATP => ADP + H+ + 1,2-didodecanoyl-sn-glycerol 3-phosphate in the cytoplasm. diacylglycerol kinase (n-C12:0) (EC 2.7.1.107), encoded by Proteus_vulgaris_NCTC10376__.RAST.CDS.2514.
- 1,2-Diacyl-sn-glycerol (ditetradecanoyl, n-C14:0) + ATP => ADP + H+ + 1,2-ditetradecanoyl-sn-glycerol 3-phosphate in the cytoplasm. diacylglycerol kinase (n-C14:0) (EC 2.7.1.107), encoded by Proteus_vulgaris_NCTC10376__.RAST.CDS.2514.
- 1,2-Diacyl-sn-glycerol (ditetradec-7-enoyl, n-C14:1) + ATP => ADP + H+ + 1,2-ditetradec-7-enoyl-sn-glycerol 3-phosphate in the cytoplasm. diacylglycerol kinase (n-C14:1) (EC 2.7.1.107), encoded by Proteus_vulgaris_NCTC10376__.RAST.CDS.2514.
- 1,2-Diacyl-sn-glycerol (dihexadecanoyl, n-C16:0) + ATP => ADP + H+ + 1,2-dihexadecanoyl-sn-glycerol 3-phosphate in the cytoplasm. diacylglycerol kinase (n-C16:0) (EC 2.7.1.107), encoded by Proteus_vulgaris_NCTC10376__.RAST.CDS.2514.
- 1,2-Diacyl-sn-glycerol (dihexadec-9-enoyl, n-C16:1) + ATP => ADP + H+ + 1,2-dihexadec-9-enoyl-sn-glycerol 3-phosphate in the cytoplasm. diacylglycerol kinase (n-C16:1) (EC 2.7.1.107), encoded by Proteus_vulgaris_NCTC10376__.RAST.CDS.2514.
- 1,2-Diacyl-sn-glycerol (dioctadecanoyl, n-C18:0) + ATP => ADP + H+ + 1,2-dioctadecanoyl-sn-glycerol 3-phosphate in the cytoplasm. diacylglycerol kinase (n-C18:0) (EC 2.7.1.107), encoded by Proteus_vulgaris_NCTC10376__.RAST.CDS.2514.
- 1,2-Diacyl-sn-glycerol (dioctadec-11-enoyl, n-C18:1) + ATP => ADP + H+ + 1,2-dioctadec-11-enoyl-sn-glycerol 3-phosphate in the cytoplasm. diacylglycerol kinase (n-C18:1) (EC 2.7.1.107), encoded by Proteus_vulgaris_NCTC10376__.RAST.CDS.2514.
- sn-Glycero-3-phosphocholine + H2O => Choline + Glycerol 3-phosphate + H+ in the cytoplasm. Glycerophosphodiester Phosphodiesterase (Glycerophosphocholine) (EC 3.1.4.2, 3.1.4.46), encoded by Proteus_vulgaris_NCTC10376__.RAST.CDS.1147 or Proteus_vulgaris_NCTC10376__.RAST.CDS.1625 or Proteus_vulgaris_NCTC10376__.RAST.CDS.1652.
- 1,2-Dianteisoheptadecanoyl-sn-glycerol + ATP => ADP + H+ + 1,2-dianteisoheptadecanoyl-sn-glycerol 3-phosphate (14-methyl-hexadecanoyl, anteiso-C17) in the cytoplasm. anteisoheptadecanoyl-Diacylglycerol kinase (EC 2.7.1.107), encoded by Proteus_vulgaris_NCTC10376__.RAST.CDS.2514.
- 1,2-Dianteisopentadecanoyl-sn-glycerol + ATP => ADP + H+ + 1,2-dianteisopentadecanoyl-sn-glycerol 3-phosphate (12-methyl-tetradecanoyl, anteiso-C15) in the cytoplasm. anteisopentadecanoyl-Diacylglycerol kinase (EC 2.7.1.107), encoded by Proteus_vulgaris_NCTC10376__.RAST.CDS.2514.
- 1,2-Diisoheptadecanoyl-sn-glycerol + ATP => ADP + H+ + 1,2-diisoheptadecanoyl-sn-glycerol 3-phosphate (15-methyl-hexadecanoyl, iso-C17) in the cytoplasm. isoheptadecanoyl-Diacylglycerol kinase (EC 2.7.1.107), encoded by Proteus_vulgaris_NCTC10376__.RAST.CDS.2514.
- 1,2-Diisohexadecanoyl-sn-glycerol + ATP => ADP + H+ + 1,2-diisohexadecanoyl-sn-glycerol 3-phosphate (14-methyl-pentadecanoyl, iso-C16) in the cytoplasm. isohexadecanoyl-Diacylglycerol kinase (EC 2.7.1.107), encoded by Proteus_vulgaris_NCTC10376__.RAST.CDS.2514.
- 1,2-Diisopentadecanoyl-sn-glycerol + ATP => ADP + H+ + 1,2-diisopentadecanoyl-sn-glycerol 3-phosphate (13-methyl-tetradecanoyl, iso-C15) in the cytoplasm. isopentadecanoyl-Diacylglycerol kinase (EC 2.7.1.107), encoded by Proteus_vulgaris_NCTC10376__.RAST.CDS.2514.
- 1,2-Diisotetradecanoyl-sn-glycerol + ATP => ADP + H+ + 1,2-diisotetradecanoyl-sn-glycerol 3-phosphate (12-methyl-tridecanoyl, iso-C14) in the cytoplasm. isotetradecanoyl-Diacylglycerol kinase (EC 2.7.1.107), encoded by Proteus_vulgaris_NCTC10376__.RAST.CDS.2514.
- 1-Acyl-sn-glycero-3-phosphoethanolamine (n-C12:0) + H2O => laurate + sn-Glycero-3-phosphoethanolamine + H+ in the cytoplasm. Lysophospholipase L1 (2-acylglycerophosphoethanolamine, n-C12:0) (EC 3.1.1.5), encoded by Proteus_vulgaris_NCTC10376__.RAST.CDS.1903.
- sn-Glycero-3-phosphoethanolamine + H2O => Ethanolamine + Glycerol 3-phosphate + H+ in the cytoplasm. Glycerophosphodiester phosphodiesterase (Glycerophosphoethanolamine) (EC 3.1.4.46), encoded by Proteus_vulgaris_NCTC10376__.RAST.CDS.1625 or Proteus_vulgaris_NCTC10376__.RAST.CDS.1147 or Proteus_vulgaris_NCTC10376__.RAST.CDS.1652.
- 1-Acyl-sn-glycero-3-phosphoethanolamine (n-C14:0) + H2O => sn-Glycero-3-phosphoethanolamine + H+ + tetradecanoate (n-C14:0) in the cytoplasm. Lysophospholipase L1 (2-acylglycerophosphoethanolamine, n-C14:0) (EC 3.1.1.5), encoded by Proteus_vulgaris_NCTC10376__.RAST.CDS.1903.
- 1-Acyl-sn-glycero-3-phosphoethanolamine (n-C14:1) + H2O => sn-Glycero-3-phosphoethanolamine + H+ + tetradecenoate (n-C14:1) in the cytoplasm. Lysophospholipase L1 (2-acylglycerophosphoethanolamine, n-C14:1) (EC 3.1.1.5), encoded by Proteus_vulgaris_NCTC10376__.RAST.CDS.1903.
- 1-Acyl-sn-glycero-3-phosphoethanolamine (n-C16:0) + H2O => sn-Glycero-3-phosphoethanolamine + H+ + Hexadecanoate (n-C16:0) in the cytoplasm. Lysophospholipase L1 (2-acylglycerophosphoethanolamine, n-C16:0) (EC 3.1.1.5), encoded by Proteus_vulgaris_NCTC10376__.RAST.CDS.1903.
- 1-Acyl-sn-glycero-3-phosphoethanolamine (n-C16:1) + H2O => sn-Glycero-3-phosphoethanolamine + H+ + Hexadecenoate (n-C16:1) in the cytoplasm. Lysophospholipase L1 (2-acylglycerophosphoethanolamine, n-C16:1) (EC 3.1.1.5), encoded by Proteus_vulgaris_NCTC10376__.RAST.CDS.1903.
- 1-Acyl-sn-glycero-3-phosphoethanolamine (n-C18:0) + H2O => sn-Glycero-3-phosphoethanolamine + H+ + octadecanoate (n-C18:0) in the cytoplasm. Lysophospholipase L1 (2-acylglycerophosphoethanolamine, n-C18:0) (EC 3.1.1.5), encoded by Proteus_vulgaris_NCTC10376__.RAST.CDS.1903.
- 1-Acyl-sn-glycero-3-phosphoethanolamine (n-C18:1) + H2O => sn-Glycero-3-phosphoethanolamine + H+ + octadecenoate (n-C18:1) in the cytoplasm. Lysophospholipase L1 (2-acylglycerophosphoethanolamine, n-C18:1) (EC 3.1.1.5), encoded by Proteus_vulgaris_NCTC10376__.RAST.CDS.1903.
- 1-Acyl-sn-glycero-3-phosphoglycerol (n-C12:0) + H2O => laurate + Glycerophosphoglycerol + H+ in the cytoplasm. Lysophospholipase L1 (2-acylglycerophosphoglycerol, n-C12:0) (EC 3.1.1.5), encoded by Proteus_vulgaris_NCTC10376__.RAST.CDS.1903.
- Glycerophosphoglycerol + H2O => Glycerol 3-phosphate + Glycerol + H+ in the cytoplasm. Glycerophosphodiester phosphodiesterase (Glycerophosphoglycerol) (EC 3.1.4.46), encoded by Proteus_vulgaris_NCTC10376__.RAST.CDS.1625 or Proteus_vulgaris_NCTC10376__.RAST.CDS.1147 or Proteus_vulgaris_NCTC10376__.RAST.CDS.1652.
- 1-Acyl-sn-glycero-3-phosphoglycerol (n-C14:0) + H2O => Glycerophosphoglycerol + H+ + tetradecanoate (n-C14:0) in the cytoplasm. Lysophospholipase L1 (2-acylglycerophosphoglycerol, n-C14:0) (EC 3.1.1.5), encoded by Proteus_vulgaris_NCTC10376__.RAST.CDS.1903.
- 1-Acyl-sn-glycero-3-phosphoglycerol (n-C14:1) + H2O => Glycerophosphoglycerol + H+ + tetradecenoate (n-C14:1) in the cytoplasm. Lysophospholipase L1 (2-acylglycerophosphoglycerol, n-C14:1) (EC 3.1.1.5), encoded by Proteus_vulgaris_NCTC10376__.RAST.CDS.1903.
- 1-Acyl-sn-glycero-3-phosphoglycerol (n-C16:0) + H2O => Glycerophosphoglycerol + H+ + Hexadecanoate (n-C16:0) in the cytoplasm. Lysophospholipase L1 (2-acylglycerophosphoglycerol, n-C16:0) (EC 3.1.1.5), encoded by Proteus_vulgaris_NCTC10376__.RAST.CDS.1903.
- 1-Acyl-sn-glycero-3-phosphoglycerol (n-C16:1) + H2O => Glycerophosphoglycerol + H+ + Hexadecenoate (n-C16:1) in the cytoplasm. Lysophospholipase L1 (2-acylglycerophosphoglycerol, n-C16:1) (EC 3.1.1.5), encoded by Proteus_vulgaris_NCTC10376__.RAST.CDS.1903.
- 1-Acyl-sn-glycero-3-phosphoglycerol (n-C18:0) + H2O => Glycerophosphoglycerol + H+ + octadecanoate (n-C18:0) in the cytoplasm. Lysophospholipase L1 (2-acylglycerophosphoglycerol, n-C18:0) (EC 3.1.1.5), encoded by Proteus_vulgaris_NCTC10376__.RAST.CDS.1903.
- 1-Acyl-sn-glycero-3-phosphoglycerol (n-C18:1) + H2O => Glycerophosphoglycerol + H+ + octadecenoate (n-C18:1) in the cytoplasm. Lysophospholipase L1 (2-acylglycerophosphoglycerol, n-C18:1) (EC 3.1.1.5), encoded by Proteus_vulgaris_NCTC10376__.RAST.CDS.1903.
- 2-dodecanoyl-sn-glycerol 3-phosphate + H2O => laurate + Glycerol 3-phosphate + 2 H+ in the cytoplasm. Lysophospholipase L2 (2-acylglycerophosphotidate, n-C12:0) (EC 3.1.1.5), encoded by Proteus_vulgaris_NCTC10376__.RAST.CDS.1903.
- 2-tetradecanoyl-sn-glycerol 3-phosphate + H2O => Glycerol 3-phosphate + 2 H+ + tetradecanoate (n-C14:0) in the cytoplasm. Lysophospholipase L2 (2-acylglycerophosphotidate, n-C14:0) (EC 3.1.1.5), encoded by Proteus_vulgaris_NCTC10376__.RAST.CDS.1903.
- 2-tetradec-7-enoyl-sn-glycerol 3-phosphate + H2O => Glycerol 3-phosphate + 2 H+ + tetradecenoate (n-C14:1) in the cytoplasm. Lysophospholipase L2 (2-acylglycerophosphotidate, n-C14:1) (EC 3.1.1.5), encoded by Proteus_vulgaris_NCTC10376__.RAST.CDS.1903.
- 2-hexadecanoyl-sn-glycerol 3-phosphate + H2O => Glycerol 3-phosphate + 2 H+ + Hexadecanoate (n-C16:0) in the cytoplasm. Lysophospholipase L2 (2-acylglycerophosphotidate, n-C16:0) (EC 3.1.1.5), encoded by Proteus_vulgaris_NCTC10376__.RAST.CDS.1903.
- 2-hexadec-9-enoyl-sn-glycerol 3-phosphate + H2O => Glycerol 3-phosphate + 2 H+ + Hexadecenoate (n-C16:1) in the cytoplasm. Lysophospholipase L2 (2-acylglycerophosphotidate, n-C16:1) (EC 3.1.1.5), encoded by Proteus_vulgaris_NCTC10376__.RAST.CDS.1903.
- 2-octadecanoyl-sn-glycerol 3-phosphate + H2O => Glycerol 3-phosphate + 2 H+ + octadecanoate (n-C18:0) in the cytoplasm. Lysophospholipase L2 (2-acylglycerophosphotidate, n-C18:0) (EC 3.1.1.5), encoded by Proteus_vulgaris_NCTC10376__.RAST.CDS.1903.
- 2-octadec-11-enoyl-sn-glycerol 3-phosphate + H2O => Glycerol 3-phosphate + 2 H+ + octadecenoate (n-C18:1) in the cytoplasm. Lysophospholipase L2 (2-acylglycerophosphotidate, n-C18:1) (EC 3.1.1.5), encoded by Proteus_vulgaris_NCTC10376__.RAST.CDS.1903.
- 2-Acyl-sn-glycero-3-phosphoethanolamine (n-C12:0) + H2O => laurate + sn-Glycero-3-phosphoethanolamine + H+ in the cytoplasm. Lysophospholipase L2 (2-acylglycerophosphoethanolamine, n-C12:0) (EC 3.1.1.5), encoded by Proteus_vulgaris_NCTC10376__.RAST.CDS.1903.
- 2-Acyl-sn-glycero-3-phosphoethanolamine (n-C14:0) + H2O => sn-Glycero-3-phosphoethanolamine + H+ + tetradecanoate (n-C14:0) in the cytoplasm. Lysophospholipase L2 (2-acylglycerophosphoethanolamine, n-C14:0) (EC 3.1.1.5), encoded by Proteus_vulgaris_NCTC10376__.RAST.CDS.1903.
- 2-Acyl-sn-glycero-3-phosphoethanolamine (n-C14:1) + H2O => sn-Glycero-3-phosphoethanolamine + H+ + tetradecenoate (n-C14:1) in the cytoplasm. Lysophospholipase L2 (2-acylglycerophosphoethanolamine, n-C14:1) (EC 3.1.1.5), encoded by Proteus_vulgaris_NCTC10376__.RAST.CDS.1903.
- 2-Acyl-sn-glycero-3-phosphoethanolamine (n-C16:0) + H2O => sn-Glycero-3-phosphoethanolamine + H+ + Hexadecanoate (n-C16:0) in the cytoplasm. Lysophospholipase L2 (2-acylglycerophosphoethanolamine, n-C16:0) (EC 3.1.1.5), encoded by Proteus_vulgaris_NCTC10376__.RAST.CDS.1903.
- 2-Acyl-sn-glycero-3-phosphoethanolamine (n-C16:1) + H2O => sn-Glycero-3-phosphoethanolamine + H+ + Hexadecenoate (n-C16:1) in the cytoplasm. Lysophospholipase L2 (2-acylglycerophosphoethanolamine, n-C16:1) (EC 3.1.1.5), encoded by Proteus_vulgaris_NCTC10376__.RAST.CDS.1903.
- 2-Acyl-sn-glycero-3-phosphoethanolamine (n-C18:0) + H2O => sn-Glycero-3-phosphoethanolamine + H+ + octadecanoate (n-C18:0) in the cytoplasm. Lysophospholipase L2 (2-acylglycerophosphoethanolamine, n-C18:0) (EC 3.1.1.5), encoded by Proteus_vulgaris_NCTC10376__.RAST.CDS.1903.
- 2-Acyl-sn-glycero-3-phosphoethanolamine (n-C18:1) + H2O => sn-Glycero-3-phosphoethanolamine + H+ + octadecenoate (n-C18:1) in the cytoplasm. Lysophospholipase L2 (2-acylglycerophosphoethanolamine, n-C18:1) (EC 3.1.1.5), encoded by Proteus_vulgaris_NCTC10376__.RAST.CDS.1903.
- 2-Acyl-sn-glycero-3-phosphoglycerol (n-C12:0) + H2O => laurate + Glycerophosphoglycerol + H+ in the cytoplasm. Lysophospholipase L2 (2-acylglycerophosphoglycerol, n-C12:0) (EC 3.1.1.5), encoded by Proteus_vulgaris_NCTC10376__.RAST.CDS.1903.
- 2-Acyl-sn-glycero-3-phosphoglycerol (n-C14:0) + H2O => Glycerophosphoglycerol + H+ + tetradecanoate (n-C14:0) in the cytoplasm. Lysophospholipase L2 (2-acylglycerophosphoglycerol, n-C14:0) (EC 3.1.1.5), encoded by Proteus_vulgaris_NCTC10376__.RAST.CDS.1903.
- 2-Acyl-sn-glycero-3-phosphoglycerol (n-C14:1) + H2O => Glycerophosphoglycerol + H+ + tetradecenoate (n-C14:1) in the cytoplasm. Lysophospholipase L2 (2-acylglycerophosphoglycerol, n-C14:1) (EC 3.1.1.5), encoded by Proteus_vulgaris_NCTC10376__.RAST.CDS.1903.
- 2-Acyl-sn-glycero-3-phosphoglycerol (n-C16:0) + H2O => Glycerophosphoglycerol + H+ + Hexadecanoate (n-C16:0) in the cytoplasm. Lysophospholipase L2 (2-acylglycerophosphoglycerol, n-C16:0) (EC 3.1.1.5), encoded by Proteus_vulgaris_NCTC10376__.RAST.CDS.1903.
- 2-Acyl-sn-glycero-3-phosphoglycerol (n-C16:1) + H2O => Glycerophosphoglycerol + H+ + Hexadecenoate (n-C16:1) in the cytoplasm. Lysophospholipase L2 (2-acylglycerophosphoglycerol, n-C16:1) (EC 3.1.1.5), encoded by Proteus_vulgaris_NCTC10376__.RAST.CDS.1903.
- 2-Acyl-sn-glycero-3-phosphoglycerol (n-C18:0) + H2O => Glycerophosphoglycerol + H+ + octadecanoate (n-C18:0) in the cytoplasm. Lysophospholipase L2 (2-acylglycerophosphoglycerol, n-C18:0) (EC 3.1.1.5), encoded by Proteus_vulgaris_NCTC10376__.RAST.CDS.1903.
- 2-Acyl-sn-glycero-3-phosphoglycerol (n-C18:1) + H2O => Glycerophosphoglycerol + H+ + octadecenoate (n-C18:1) in the cytoplasm. Lysophospholipase L2 (2-acylglycerophosphoglycerol, n-C18:1) (EC 3.1.1.5), encoded by Proteus_vulgaris_NCTC10376__.RAST.CDS.1903.